MapMan bin: Redox homeostasis > tocopherol biosynthesis > 4-hydroxyphenylpyruvate dioxygenase (HPPD)
Species: Avicennia marina
Database: MapMan bin assignment (PLAZA 5.0)
Identifier: 10.6.2
Parent bin: Redox homeostasis > tocopherol biosynthesis

Genes assigned to this bin (1):
- MSTRG.14903
